AMP biosynthesis via salvage pathway in Vagococcus fluvialis

Class: Purine metabolism. Proteins placed by automatic annotation (unreviewed entries).

Sub-pathway: AMP from ADP
Step 1 of 1: adenylate kinase (EC 2.7.4.3). Genes: adk (CBF32_04745, A0A369AYJ0)
  AMP + ATP = 2 ADP [RHEA:12973]

Sub-pathway: AMP from adenine
Step 1 of 1: adenine phosphoribosyltransferase (EC 2.4.2.7). Genes: apt (CBF32_12010, A0A369AUP8)
  AMP + diphosphate = 5-phospho-alpha-D-ribose 1-diphosphate + adenine [RHEA:16609]
